Organism: Modestobacter muralis. Proteins placed by automatic annotation (unreviewed entries).

Sub-pathway: acetyl-CoA from acetate
Step 1 of 2: acetate kinase (EC 2.7.2.1). Genes: ackA (GCU67_14135, A0A6P0H988)
  acetate + ATP = acetyl phosphate + ADP [RHEA:11352]

Pathway: acetyl-CoA biosynthesis (metabolic intermediate biosynthesis) in Modestobacter muralis.
